One subsystem of EMBL GEMs Lysobacter arseniciresistens ZS79, a genome-scale metabolic model of Lysobacter arseniciresistens ZS79: 3 reactions and 1 gene.
The model file names no subsystems; reactions are grouped by the subsystem or pathway that their identifiers have in BiGG, VMH, KEGG or MetaCyc, so a group may be only a fragment of its pathway.

- Dihydroneopterin -> Glycolaldehyde + 2 Amino 4 hydroxy 6 hydroxymethyl 7 8 dihydropteridine in the cytosol. Dihydroneopterin aldolase, no gene assigned.
- 4-Aminobenzoate + 2 Amino 4 hydroxy 6 hydroxymethyl 7 8 dihydropteridine -> Dihydropteroate + H2O in the cytosol. Dihydropteroate synthase, encoded by WP_036208839.1.
- Chorismate + Ammonium -> 4-amino-4-deoxychorismate + H2O in the cytosol. PABB (EC 2.6.1.85), no gene assigned.

Subsystem: Folate biosynthesis